Pathway: Virion - Human immunodeficiency virus - Dermochelys coriacea (leatherback sea turtle)
KEGG pathway dcc03260
Organism: Dermochelys coriacea (leatherback sea turtle) (Eukaryotes > Animals > Reptiles > Testudines)
Genes are placed on KEGG's reference pathway by orthology. The organism may not use every step.
Class: Genetic Information Processing > Information processing in viruses

## Genes
* 119850433: C-C chemokine receptor type 5-like [K04180]
* 119850434: C-C chemokine receptor type 5-like [K04180]
* 119851143: C-C chemokine receptor type 5-like [K04180]
* CXCR4 (119863218): C-X-C chemokine receptor type 4 isoform X1 [K04189]
* CD4 (119845987): T-cell surface glycoprotein CD4 [K06454]
* 119845700: C-type lectin domain family 4 member L/M [K06563]
